Organism: Rattus norvegicus (translated from human by orthology)

Regulation collected from pathway and interaction resources:
1. Cdk1 (Cyclin-dependent kinase 1) activates [this gene product] [PhosphoSite, REACH, SIGNOR; PMID 28479321, 32491969, 33106477, 29971233]
2. Aurkb (Aurora kinase B) activates [this gene product] [RLIMS-P, SIGNOR, iPTMnet; PMID 22371557]
3. Myc (Myc proto-oncogene protein) activates [this gene product] [SPIKE; PMID 17093053]
4. E2f4 regulates transcription of [this gene product] [HTRIdb; PMID 17531812]
5. Phosphorylation at Ser159 by Aurkb [RLIMS-P, SIGNOR; PMID 22371557]
6. Phosphorylation at Thr203 by Cdk1 [PhosphoSite]
7. Phosphorylation at Thr217 by Cdk1 [PhosphoSite]
8. Binding partners, no direction known: Nol4 [HINT, HuRI; PMID 33961781]; Ska1 [HINT, HuRI, IntAct; PMID 19360002, 22483620, 26496610, 33961781, 31515488, 32296183]

Target: Ska3
Identifier: B2GUZ2
Protein name: SKA complex subunit 3